EMBL GEMs Herbaspirillum chlorophenolicum CPW301: Glutamate metabolism
Organism: Herbaspirillum chlorophenolicum CPW301
6 reactions and 8 genes.
The model file names no subsystems; reactions are grouped by the subsystem or pathway that their identifiers have in BiGG, VMH, KEGG or MetaCyc, so a group may be only a fragment of its pathway.

1. Glutaminase, EC 6.3.5.5
   L-Glutamine + H2O => L-Glutamate + Ammonium  (periplasm)
   Genes: WP_082221341.1

2. Glutamine synthetase, EC 6.3.1.2
   ATP + L-Glutamate + Ammonium => ADP + L-Glutamine + H+ + Phosphate  (cytosol)
   Genes: WP_050466108.1

3. Glutaminase, EC 6.3.5.5
   L-Glutamine + H2O => L-Glutamate + Ammonium  (cytosol)
   Genes: WP_050468071.1 or WP_050468802.1 or WP_082221341.1

4. Glutamate dehydrogenase  NAD, EC 1.4.1.4
   L-Glutamate + H2O + NAD+ => 2-Oxoglutarate + H+ + NADH + Ammonium  (cytosol)
   Genes: WP_050469362.1 or WP_050470227.1

5. Glutamate dehydrogenase (NADP), EC 1.4.1.4
   L-Glutamate + H2O + NADP+ <=> 2-Oxoglutarate + H+ + NADPH + Ammonium  (cytosol)
   Genes: WP_050469362.1 or WP_050470227.1

6. Glutamate synthase (NADPH), EC 1.4.1.13
   2-Oxoglutarate + L-Glutamine + H+ + NADPH => 2 L-Glutamate + NADP+  (cytosol)
   Genes: WP_050466618.1 and WP_050466619.1